Hexose metabolism in Lentilactobacillus sunkii DSM 19904

Class: Carbohydrate metabolism. Proteins placed by automatic annotation (unreviewed entries).

Member: maltose epimerase (EC 5.1.3.21). Genes: FD17_GL002254 (A0A0R1KZP3), FD17_GL001182 (A0A0R1LCY2)
  alpha-maltose = beta-maltose [RHEA:21228]
